A KEGG organism pathway
Organism: Nautilia sp. PV-1 (Prokaryotes > Bacteria > Campylobacterota > Nautilia)
Projected from a reference pathway through KEGG orthologs, so not all of it need apply to this organism.

## Reactions
Parapyruvate => Pyruvate. Parapyruvate <=> 2 Pyruvate (R00008, EC 4.1.3.17). Catalysed by 4-hydroxy-4-methyl-2-oxoglutarate aldolase: C3L23_08575.
4-Carboxy-4-hydroxy-2-oxoadipate <=> Oxaloacetate + Pyruvate (R00350, EC 4.1.3.17). Catalysed by 4-hydroxy-4-methyl-2-oxoglutarate aldolase: C3L23_08575.

Name of this pathway: Benzoate degradation - Nautilia sp. PV-1
KEGG pathway nap00362
Class: Metabolism > Xenobiotics biodegradation and metabolism
